L-cysteine biosynthesis in Heterodermia speciosa

Class: Amino-acid biosynthesis. Proteins placed by automatic annotation (unreviewed entries).

Sub-pathway: L-cysteine from L-homocysteine and L-serine
Step 1 of 2: cystathionine beta-synthase (EC 4.2.1.22). Genes: CYS4 (HETSPECPRED_007612, A0A8H3FUP3)
  L-homocysteine + L-serine = L,L-cystathionine + H2O [RHEA:10112]
